A KEGG organism pathway
Organism: Agromyces mangrovi Wang et al. 2018 (Prokaryotes > Bacteria > Actinomycetota > Agromyces)
Projected from a reference pathway through KEGG orthologs, so not all of it need apply to this organism.

Reactions:
Daidzin => Daidzein. Daidzin + H2O <=> Daidzein + beta-D-Glucose (R13051, EC 3.2.1.21). Catalysed by beta-glucosidase: GCM10025877_08720, GCM10025877_16210, GCM10025877_18150, GCM10025877_20200, bglX_1 (GCM10025877_22280), GCM10025877_22320, GCM10025877_22330, GCM10025877_22340, GCM10025877_22500, bglX_2 (GCM10025877_22710), GCM10025877_23570, GCM10025877_23780, GCM10025877_25640; beta-glucosidase: GCM10025877_16230, GCM10025877_18750, GCM10025877_33640.
Genistin => Genistein. Genistin + H2O <=> Genistein + beta-D-Glucose (R13052, EC 3.2.1.21). Catalysed by beta-glucosidase: GCM10025877_08720, GCM10025877_16210, GCM10025877_18150, GCM10025877_20200, bglX_1, GCM10025877_22320, GCM10025877_22330, GCM10025877_22340, GCM10025877_22500, bglX_2, GCM10025877_23570, GCM10025877_23780, GCM10025877_25640; beta-glucosidase: GCM10025877_16230, GCM10025877_18750, GCM10025877_33640.
Rutin => Isoquercitrin. Rutin + H2O <=> Isoquercitrin + beta-L-Rhamnose (R13063, EC 3.2.1.40). Catalysed by alpha-L-rhamnosidase: GCM10025877_13750, GCM10025877_16090, GCM10025877_17550, GCM10025877_18560, GCM10025877_20070, GCM10025877_20220, GCM10025877_22290, GCM10025877_23580, GCM10025877_25260, ramA (GCM10025877_33650).
Isoquercitrin => Quercetin. Isoquercitrin + H2O <=> Quercetin + beta-D-Glucose (R13065, EC 3.2.1.21). Catalysed by beta-glucosidase: GCM10025877_08720, GCM10025877_16210, GCM10025877_18150, GCM10025877_20200, bglX_1, GCM10025877_22320, GCM10025877_22330, GCM10025877_22340, GCM10025877_22500, bglX_2, GCM10025877_23570, GCM10025877_23780, GCM10025877_25640; beta-glucosidase: GCM10025877_16230, GCM10025877_18750, GCM10025877_33640.
Naringin => Naringenin 7-O-beta-D-glucoside. Naringin + H2O <=> Naringenin 7-O-beta-D-glucoside + beta-L-Rhamnose (R13064, EC 3.2.1.40). Catalysed by alpha-L-rhamnosidase: GCM10025877_13750, GCM10025877_16090, GCM10025877_17550, GCM10025877_18560, GCM10025877_20070, GCM10025877_20220, GCM10025877_22290, GCM10025877_23580, GCM10025877_25260, ramA.
Naringenin 7-O-beta-D-glucoside => Naringenin. Naringenin 7-O-beta-D-glucoside + H2O <=> Naringenin + beta-D-Glucose (R13081, EC 3.2.1.21). Catalysed by beta-glucosidase: GCM10025877_08720, GCM10025877_16210, GCM10025877_18150, GCM10025877_20200, bglX_1, GCM10025877_22320, GCM10025877_22330, GCM10025877_22340, GCM10025877_22500, bglX_2, GCM10025877_23570, GCM10025877_23780, GCM10025877_25640; beta-glucosidase: GCM10025877_16230, GCM10025877_18750, GCM10025877_33640.

Name of this pathway: Degradation of flavonoids - Agromyces mangrovi Wang et al. 2018
KEGG pathway amav00946
Class: Metabolism > Biosynthesis of other secondary metabolites

Flavonoids are polyphenolic compounds with the C6-C3-C6 skeleton structure. Natural flavonoids, including their O-glycoside and C-glycoside forms, are synthesized as plant secondary metabolites and thus ubiquitously found in foods of plant origin. Because of the potential health benefits of dietary flavonoids, there has been much interest in characterizing the involvement of gut microbiome and identifying key metabolites and their interactions. For example, equol metabolized from soy products is known to have estrogenic activity.
